One subsystem of Vibrio-natriegens-ATCC_14048-LB (27410/27410-2020-group-project-group-7_vibrio-natriegens), a genome-scale metabolic model of Vibrio natriegens NBRC 15636 = ATCC 14048 = DSM 759: 5 reactions and 7 genes.
The model file names no subsystems; reactions are grouped by the subsystem or pathway that their identifiers have in BiGG, VMH, KEGG or MetaCyc, so a group may be only a fragment of its pathway.

reaction | equation | compartment | EC | gene rule | PMID
Glycolate oxidase | Glycolate + O2 -> Glyoxylate + Hydrogen peroxide | cytosol | 1.1.3.15 | WP_020333024.1 | -
Glyoxylate oxidase | Glyoxylate + H2O + NAD+ -> 2 H+ + NADH + Oxalate | cytosol | - | WP_014231945.1 or WP_020335441.1 or WP_024372674.1 | -
Glyoxylate dehydrogenase | Glyoxylate + H2O + O2 -> H+ + Hydrogen peroxide + Oxalate | cytosol | 1.2.3.5 | WP_020334385.1 | -
Serine-glyoxilate aminotransferase | Glyoxylate + L-Serine <-> Glycine + Hydroxypyruvate | cytosol | 2.6.1.45 | WP_020334368.1 | -
Glycine oxidase | Glycine + H2O + O2 -> Glyoxylate + Hydrogen peroxide + Ammonium | cytosol | 1.4.3.19, 1.4.3.3 | WP_020334812.1 | -

Subsystem: Glyoxylate and dicarboxylate metabolism